One subsystem of EMBL GEMs Roseovarius atlanticus R12B, a genome-scale metabolic model of Roseovarius atlanticus R12B: 9 reactions and 11 genes.
The model file names no subsystems; reactions are grouped by the subsystem or pathway that their identifiers have in BiGG, VMH, KEGG or MetaCyc, so a group may be only a fragment of its pathway.

1. Oxoglutarate dehydrogenase (dihydrolipoamide S-succinyltransferase), EC 2.3.1.61
   Coenzyme A + S Succinyldihydrolipoamide -> Succinyl-CoA + Dihydrolipoamide  (cytosol)
   Genes: WP_057791841.1

2. Succinyl-CoA synthetase (ADP-forming), EC 6.2.1.5
   ATP + Coenzyme A + Succinate <-> ADP + Phosphate + Succinyl-CoA  (cytosol)
   Genes: (WP_057789701.1 and WP_057790303.1) or (WP_057790303.1 and WP_057791222.1)

3. Fumarase, EC 4.2.1.2
   Fumarate + H2O <-> L-Malate  (cytosol)
   Genes: WP_057796731.1

4. Malate dehydrogenase, EC 1.1.1.37
   L-Malate + Nicotinamide adenine dinucleotide <-> H+ + Nicotinamide adenine dinucleotide - reduced + Oxaloacetate  (cytosol)
   Genes: WP_057793338.1

5. Citrate synthase, EC 2.3.3.3
   Acetyl-CoA + H2O + Oxaloacetate -> Citrate + Coenzyme A + H+  (cytosol)
   Genes: WP_057794070.1 or WP_057794825.1 or WP_057796857.1

6. Aconitase, EC 4.2.1.3
   Citrate <-> Isocitrate  (cytosol)
   Genes: WP_057792993.1

7. Aconitase (half-reaction B, Isocitrate hydro-lyase), EC 4.2.1.3
   Cis-Aconitate + H2O <-> Isocitrate  (cytosol)
   Genes: WP_057792993.1

8. Isocitrate dehydrogenase (NADP), EC 1.1.1.42
   Isocitrate + Nicotinamide adenine dinucleotide phosphate <-> 2-Oxoglutarate + CO2 + Nicotinamide adenine dinucleotide phosphate - reduced  (cytosol)
   Genes: WP_057795080.1

9. Aconitase (half-reaction A, Citrate hydro-lyase), EC 4.2.1.3
   Citrate <-> Cis-Aconitate + H2O  (cytosol)
   Genes: WP_057792993.1

Subsystem: Citric Acid Cycle